One subsystem of AGORA2 Stomatobaculum longum ACC2, a genome-scale metabolic model of Stomatobaculum longum ACC2, version 2.01: 10 reactions and 9 genes.

reaction | equation | compartment | EC | gene rule | PMID
3-deoxy-D-arabino-heptulosonate 7-phosphate synthetase | D-Erythrose 4-phosphate + Water + Phosphoenolpyruvate => 2-Dehydro-3-deoxy-D-arabino-heptonate 7-phosphate + hydrogenphosphate | cytosol | 4.1.2.15 | unknown genes and aroF | -
3-dehydroquinate synthase | 2-Dehydro-3-deoxy-D-arabino-heptonate 7-phosphate => 3-Dehydroquinate + hydrogenphosphate | cytosol | 4.2.3.4 | aroB | -
3-dehydroquinate dehydratase, irreversible | 3-Dehydroquinate => 3-Dehydroshikimate + Water | cytosol | 4.2.1.10 | aroD | -
shikimate dehydrogenase | 3-Dehydroshikimate + proton + Nicotinamide adenine dinucleotide phosphate - reduced <=> Nicotinamide adenine dinucleotide phosphate + Shikimate | cytosol | 1.1.1.25 | aroE | -
shikimate kinase | ATP + Shikimate => ADP + proton + Shikimate 5-phosphate | cytosol | 2.7.1.71 | HMPREF9623_RS05525 | -
3-phosphoshikimate 1-carboxyvinyltransferase | Phosphoenolpyruvate + Shikimate 5-phosphate <=> 5-O-(1-Carboxyvinyl)-3-phosphoshikimate + hydrogenphosphate | cytosol | 2.5.1.19 | aroA | -
chorismate synthase | 5-O-(1-Carboxyvinyl)-3-phosphoshikimate => chorismate + hydrogenphosphate | cytosol | 4.2.3.5 | aroC | -
L-arogenate:2-oxoglutarate aminotransferase | L-Arogenate + Oxaloacetate <=> L-aspartate + Prephenate | cytosol | 2.6.1.57 | HMPREF9623_RS01870 | -
prephenate dehydratase | proton + Prephenate => Carbon dioxide + Water + keto-phenylpyruvate | cytosol | 4.2.1.51 | HMPREF9623_RS06410 | -
Phenylalanine Transaminase | 2-Oxoglutarate + L-phenylalanine <=> L-glutamate + keto-phenylpyruvate | cytosol | 2.6.1.1, 2.6.1.42, 2.6.1.5, 2.6.1.57, 2.6.1.58, 2.6.1.9 | HMPREF9623_RS01870 | -

Genes: aroC, aroF, aroB, aroD, HMPREF9623_RS01870, HMPREF9623_RS06410, aroA, aroE, HMPREF9623_RS05525

Subsystem: Phenylalanine metabolism